A KEGG organism pathway
Organism: Sporosarcina trichiuri (Prokaryotes > Bacteria > Bacilli > Sporosarcina)
Derived from the reference map by orthology, which does not show that the pathway is active here.
Only part of this genome's gene assignments is listed here.

## Reactions
- Glycerone phosphate => D-Glyceraldehyde 3-phosphate. D-Glyceraldehyde 3-phosphate <=> Glycerone phosphate (R01015, EC 5.3.1.1). Catalysed by triosephosphate isomerase (TIM): tpiA (QWT68_01665).

This pathway is Inositol phosphate metabolism - Sporosarcina trichiuri.
KEGG pathway strb00562
Class: Metabolism > Carbohydrate metabolism
